Organism: Desulfobulbus propionicus DSM 2032. Proteins placed by automatic annotation (unreviewed entries).

Sub-pathway: L-homocysteine from S-adenosyl-L-homocysteine
Step 1 of 1: adenosylhomocysteinase (EC 3.13.2.1). Genes: ahcY (Despr_0940, A0A7U3YKK4)
  S-adenosyl-L-homocysteine + H2O = L-homocysteine + adenosine [RHEA:21708]

Pathway: L-homocysteine biosynthesis (amino-acid biosynthesis) in Desulfobulbus propionicus DSM 2032.
